Organism: Thalassovita gelatinovora. Proteins placed by automatic annotation (unreviewed entries).

Sub-pathway: L-cysteine from L-serine
Step 1 of 2: serine O-acetyltransferase (EC 2.3.1.30). Genes: cysE (TG4357_00410, A0A0P1F559)
  L-serine + acetyl-CoA = O-acetyl-L-serine + CoA [RHEA:24560]

Pathway: L-cysteine biosynthesis (amino-acid biosynthesis) in Thalassovita gelatinovora.
